Path2Models BMID000000142248: Glucosinolate biosynthesis
Organism: Dehalobacter sp. DCA
3 reactions and 1 gene.
The model assigns no subsystems; reactions are grouped by the KEGG pathway of their KEGG reaction, so a group may be only a fragment of its pathway. Arrows are two-way because the pipeline did not curate directions.

1. L-Valine:2-oxoglutarate aminotransferase (MNXR32586_i), EC 2.6.1.42, 2.6.1.6
   3-methyl-2-oxobutanoate + L-glutamate <-> L-valine zwitterion + 2-oxoglutarate  (intracellular)
   Genes: DHBDCA_p908

2. L-Isoleucine:2-oxoglutarate aminotransferase (MNXR31743_i), EC 2.6.1.42, 2.6.1.67
   2-oxoglutarate + L-isoleucine zwitterion <-> (S)-3-methyl-2-oxovalerate + L-glutamate  (intracellular)
   Genes: DHBDCA_p908

3. L-Leucine:2-oxoglutarate aminotransferase (MNXR31792_i), EC 2.6.1.42, 2.6.1.6, 2.6.1.67
   4-methyl-2-oxopentanoate + L-glutamate <-> L-leucine zwitterion + 2-oxoglutarate  (intracellular)
   Genes: DHBDCA_p908